Organism: Mesobacillus subterraneus. Proteins placed by automatic annotation (unreviewed entries).

Sub-pathway: D-fructose 6-phosphate from N-acetylneuraminate
Step 3 of 5: N-acylglucosamine-6-phosphate 2-epimerase (EC 5.1.3.9). Genes: nanE (UB32_08075, A0A0D6Z9Q2)
  an N-acyl-D-glucosamine 6-phosphate = an N-acyl-D-mannosamine 6-phosphate [RHEA:23932]
Step 5 of 5: glucosamine-6-phosphate deaminase (EC 3.5.99.6). Genes: nagB (UB32_06760, A0A0D6ZCI5), nagB (UB32_00905, A0A0D6ZE54)
  alpha-D-glucosamine 6-phosphate + H2O = beta-D-fructose 6-phosphate + NH4(+) [RHEA:12172]

Pathway: N-acetylneuraminate degradation (amino-sugar metabolism) in Mesobacillus subterraneus.
